Organism: Homo sapiens

Components:
FEN1 (Flap endonuclease 1, UniProt P39748)
ETF1 (Eukaryotic peptide chain release factor subunit 1, UniProt P62495)

hu.MAP: huMAP3_00990.1
Evidence: machine learning method evidence used in automatic assertion (ECO:0008004)

Complex: Predicted complex ETF1-FEN1
Complex Portal accession: CPX-22174